A KEGG organism pathway
Organism: Budorcas taxicolor (takin) (Eukaryotes > Animals > Mammals > Artiodactyla)
Derived from the reference map by orthology, which does not show that the pathway is active here.

## Interactions and regulation (reference wiring, genes placed by orthology)
- Tetrahydrobiopterin is linked to NOS3 (relation type not given).
- NOS3 activates Nitric oxide.
- Heparan sulfate/Chondroitin sulfate/Hyaluronate binds GPC1 group (GPC1, SDC1, SDC2, SDC4).
- GPC1 group indirectly activates the complex of NOS3 + CAV1/CAV2/CAV3 + CALM2 group (CALM2, CALM3, CALML4, CALM1, CALML6, 128058230 [CALM]) + HSP90AA1/HSP90AB1/HSP90B1.
- Calcium cation indirectly activates NOS3.
- KEAP1 dissociates from NFE2L2.
- NFE2L2 induces expression of HMOX1, GSTM3 group (GSTM3, MGST3, MGST1, GSTO2, MGST2, GSTP1, 128056191 [GST], 128056367 [GST], 128056368 [GST], 128044341 [GST], 128044343 [GST], 128044344 [GST], 128044345 [GST], 128054517 [GST], 128067834 [GST], 128067836 [GST], 128062145 [GST], 128055399 [GST], 128055400 [GST], 128062350 [GST], 128062367 [GST], 128062415 [GST], 128068782 [GSTP]), NQO1, SQSTM1, TXN/TXN2, NOS3, NPPC, ASS1, THBD and PLAT.
- PECAM1 indirectly activates PIK3CB group (PIK3CB, PIK3CD, PIK3CA, PIK3R2, PIK3R3, PIK3R1).
- PIK3CB group indirectly activates AKT2/AKT1/AKT3 and ITGA2B/ITGAV/ITGB3.
- AKT2/AKT1/AKT3 activates NOS3 by phosphorylation.
- ITGA2B/ITGAV/ITGB3 activates SRC.
- SRC activates PTK2 by phosphorylation.
- PTK2 indirectly activates AKT2/AKT1/AKT3.
- PTK2 activates ARHGEF2.
- ARHGEF2 activates RHOA.
- RHOA activates ACTB/ACTG1.
- The complex of CDH5 + KDR + CTNNB1 indirectly activates PRKAA2/PRKAA1 and PIK3CB group.
- MAP2K5 activates MAPK7 by phosphorylation.
- MAPK7 activates NFE2L2 by phosphorylation.
- MEF2A/MEF2C induces expression of KLF2.
- KLF2 induces expression of HMOX1, GSTM3 group, NQO1, SQSTM1, TXN/TXN2, NOS3, NPPC, ASS1, THBD and PLAT.
- KLF2 binds NFKB1/RELA.
- NFKB1/RELA induces expression of MMP2/MMP9, CTSL/128052286 [CTSL], 128065365 [CCL2], 128044434 [VCAM1]/128044435 [VCAM1], 128050899 [ICAM1]/128051541 [ICAM1], SELE, TNF, IL1A/IL1B, IFNG, PDGFA/PDGFB, EDN1 and VEGFA.
- NFE2L2 indirectly activates DUSP1.
- DUSP1 inhibits MAPK9/MAPK8/MAPK10 and MAPK11 group (MAPK11, MAPK12, MAPK14, MAPK13) by phosphorylation.
- MAPK11 group activates FOS/JUN by phosphorylation.
- FOS/JUN induces expression of MMP2/MMP9, CTSL/128052286 [CTSL], 128065365 [CCL2], 128044434 [VCAM1]/128044435 [VCAM1], 128050899 [ICAM1]/128051541 [ICAM1], SELE, TNF, IL1A/IL1B, IFNG, PDGFA/PDGFB, EDN1 and VEGFA.
- MAPK9/MAPK8/MAPK10 activates FOS/JUN by phosphorylation.
- The complex of CDH5 + PECAM1 + KDR indirectly activates ITGAV/ITGB3.
- ITGAV/ITGB3 indirectly activates NFKB1/RELA.
- TNFRSF1A indirectly activates MAP3K7 and MAP3K5.
- MAP3K7 activates IKBKG/CHUK/IKBKB by phosphorylation.
- IKBKG/CHUK/IKBKB indirectly activates NFKB1/RELA.
- MAP3K5 activates MAP2K4/MAP2K7 and MAP2K4/MAP2K6 by phosphorylation.
- MAP2K4/MAP2K6 activates MAPK11 group by phosphorylation.
- MAP2K4/MAP2K7 activates MAPK9/MAPK8/MAPK10 by phosphorylation.
- IL1R1/IL1R2 indirectly activates MAP3K7 and MAP3K5.
- TP53/128049822 [TP53] binds SUMO3 group (SUMO3, SUMO2, SUMO1, 128070106 [SUMO], 128047698 [SUMO], 128054323 [SUMO]).
- BMP4 activates BMPR2 group (BMPR2, ACVR2A, ACVR2B, ACVR1, BMPR1A, BMPR1B).
- BMPR2 group indirectly activates the complex of NOX1 + 128063662 [CYBA] + NCF1 + NCF2 + RAC1/RAC2/RAC3.
- The complex of NOX1 + 128063662 [CYBA] + NCF1 + NCF2 + RAC1/RAC2/RAC3 indirectly activates Superoxide.
- Peroxynitrite indirectly activates PRKCZ.
- PRKCZ inhibits MAPK7 by phosphorylation.
- PRKCZ binds PIAS4.
- The complex of PIAS4 + PRKCZ activates the complex of TP53/128049822 [TP53] + SUMO3 group.
- TP53/128049822 [TP53] indirectly inhibits BCL2.

## Genes
- HSP90AA1 (128066717): heat shock protein HSP 90-alpha [K04079]
- HSP90AB1 (128055818): heat shock protein HSP 90-beta [K04079]
- HSP90B1 (128047442): endoplasmin [K09487]
- NOS3 (128046225): nitric oxide synthase, endothelial isoform X1 [K13242; EC 1.14.13.39]
- CAV1 (128046440): caveolin-1 isoform X1 [K06278]
- CAV2 (128046728): caveolin-2 [K12958]
- CAV3 (128046664): caveolin-3 [K12959]
- CALM2 (128056684): calmodulin-2 [K02183]
- CALM3 (128063810): calmodulin-3 [K02183]
- 128058230: calmodulin-like [K02183]
- CALML4 (128053757): calmodulin-like protein 4 isoform X1 [K02183]
- CALM1 (128054267): calmodulin-1 [K02183]
- CALML6 (128061269): LOW QUALITY PROTEIN: calmodulin-like protein 6 [K02183]
- GPC1 (128044909): glypican-1 [K08107]
- SDC1 (128056498): syndecan-1 [K06257]
- SDC2 (128059550): syndecan-2 isoform X1 [K16336]
- SDC4 (128058528): syndecan-4 [K16338]
- TRPV4 (128062293): transient receptor potential cation channel subfamily V member 4 [K04973]
- KEAP1 (128051696): kelch-like ECH-associated protein 1 [K10456]
- NFE2L2 (128043265): nuclear factor erythroid 2-related factor 2 isoform X1 [K05638]
- HMOX1 (128047624): heme oxygenase 1 [K00510; EC 1.14.14.18]
- 128056191: glutathione S-transferase A2-like [K00799; EC 2.5.1.18]
- 128056367: glutathione S-transferase A2 [K00799; EC 2.5.1.18]
- 128056368: glutathione S-transferase A1 [K00799; EC 2.5.1.18]
- GSTM3 (128044340): glutathione S-transferase Mu 3 [K00799; EC 2.5.1.18]
- 128044341: glutathione S-transferase Mu 1 isoform X1 [K00799; EC 2.5.1.18]
- 128044343: LOW QUALITY PROTEIN: glutathione S-transferase Mu 1-like [K00799; EC 2.5.1.18]
- 128044344: glutathione S-transferase Mu 1-like [K00799; EC 2.5.1.18]
- 128044345: glutathione S-transferase Mu 1-like [K00799; EC 2.5.1.18]
- MGST3 (128045034): microsomal glutathione S-transferase 3 [K00799; EC 2.5.1.18]
- MGST1 (128048004): microsomal glutathione S-transferase 1 [K00799; EC 2.5.1.18]
- 128054517: glutathione S-transferase omega-1-like [K00799; EC 2.5.1.18]
- 128067834: LOW QUALITY PROTEIN: glutathione S-transferase omega-1-like [K00799; EC 2.5.1.18]
- 128067836: glutathione S-transferase omega-1-like isoform X1 [K00799; EC 2.5.1.18]
- GSTO2 (128067880): glutathione S-transferase omega-2 [K00799; EC 2.5.1.18]
- 128062145: glutathione S-transferase theta-1-like [K00799; EC 2.5.1.18]
- 128055399: glutathione S-transferase A4 [K00799; EC 2.5.1.18]
- 128055400: glutathione S-transferase A4-like [K00799; EC 2.5.1.18]
- MGST2 (128062277): microsomal glutathione S-transferase 2 [K00799; EC 2.5.1.18]
- 128062350: glutathione S-transferase theta-1 [K00799; EC 2.5.1.18]
- 128062367: glutathione S-transferase theta-3-like [K00799; EC 2.5.1.18]
- 128062415: glutathione S-transferase theta-4 [K00799; EC 2.5.1.18]
- 128068782: glutathione S-transferase P [K23790; EC 2.5.1.18]
- GSTP1 (128068894): glutathione S-transferase P [K23790; EC 2.5.1.18]
- NQO1 (128063342): NAD(P)H dehydrogenase [quinone] 1 isoform X1 [K00355; EC 1.6.5.2]
- SQSTM1 (128051656): sequestosome-1 isoform X1 [K14381]
- TXN (128052502): thioredoxin [K03671]
- TXN2 (128047797): thioredoxin, mitochondrial [K03671]
- NPPC (128043783): C-type natriuretic peptide [K12336]
- ASS1 (128055781): argininosuccinate synthase [K01940; EC 6.3.4.5]
- THBD (128058329): thrombomodulin [K03907]
- PLAT (128068308): tissue-type plasminogen activator [K01343; EC 3.4.21.68]
- CDH5 (128063187): cadherin-5 [K06533]
- KDR (128049477): vascular endothelial growth factor receptor 2 isoform X1 [K05098; EC 2.7.10.1]
- CTNNB1 (128058237): catenin beta-1 [K02105]
- PRKAA2 (128044580): 5'-AMP-activated protein kinase catalytic subunit alpha-2 [K07198; EC 2.7.11.31]
- PRKAA1 (128065926): 5'-AMP-activated protein kinase catalytic subunit alpha-1 isoform X1 [K07198; EC 2.7.11.31]
- PECAM1 (128064586): platelet endothelial cell adhesion molecule isoform X1 [K06471]
- PIK3CB (128045803): phosphatidylinositol 4,5-bisphosphate 3-kinase catalytic subunit beta isoform [K00922; EC 2.7.1.153]
- PIK3CD (128061813): phosphatidylinositol 4,5-bisphosphate 3-kinase catalytic subunit delta isoform isoform X1 [K00922; EC 2.7.1.153]
- PIK3CA (128068699): phosphatidylinositol 4,5-bisphosphate 3-kinase catalytic subunit alpha isoform [K00922; EC 2.7.1.153]
- PIK3R2 (128050540): phosphatidylinositol 3-kinase regulatory subunit beta [K02649]
- PIK3R3 (128044474): phosphatidylinositol 3-kinase regulatory subunit gamma [K02649]
- PIK3R1 (128066235): phosphatidylinositol 3-kinase regulatory subunit alpha [K02649]
- AKT2 (128063870): RAC-beta serine/threonine-protein kinase [K04456; EC 2.7.11.1]
- AKT1 (128067048): RAC-alpha serine/threonine-protein kinase [K04456; EC 2.7.11.1]
- AKT3 (128061491): RAC-gamma serine/threonine-protein kinase [K04456; EC 2.7.11.1]
- MAP2K5 (128053773): dual specificity mitogen-activated protein kinase kinase 5 isoform X1 [K04463; EC 2.7.12.2]
- MAPK7 (128064484): mitogen-activated protein kinase 7 isoform X1 [K04464; EC 2.7.11.24]
- MEF2A (128066362): myocyte-specific enhancer factor 2A isoform X1 [K09260]
- MEF2C (128051474): myocyte-specific enhancer factor 2C isoform X1 [K04454]
- KLF2 (128051180): Krueppel-like factor 2 [K17845]
- ITGA2B (128065265): integrin alpha-IIb [K06476]
- ITGAV (128061467): integrin alpha-V [K06487]
- ITGB3 (128064875): integrin beta-3 [K06493]
- SRC (128058174): proto-oncogene tyrosine-protein kinase Src [K05704; EC 2.7.10.2]
- PTK2 (128059235): focal adhesion kinase 1 isoform X1 [K05725; EC 2.7.10.2]
- ARHGEF2 (128044337): rho guanine nucleotide exchange factor 2 isoform X1 [K12791]
- RHOA (128044567): transforming protein RhoA [K04513]
- ACTB (128043956): actin, cytoplasmic 1 [K05692]
- ACTG1 (128064385): actin, cytoplasmic 2 [K05692]
- DUSP1 (128065956): dual specificity protein phosphatase 1 [K21278; EC 3.1.3.16, 3.1.3.48]
- TNFRSF1A (128047668): tumor necrosis factor receptor superfamily member 1A isoform X1 [K03158]
- IL1R1 (128056062): interleukin-1 receptor type 1 isoform X1 [K04386]
- IL1R2 (128056702): interleukin-1 receptor type 2 [K04387]
- MAP3K7 (128053252): mitogen-activated protein kinase kinase kinase 7 [K04427; EC 2.7.11.25]
- IKBKG (128069947): NF-kappa-B essential modulator isoform X1 [K07210]
- CHUK (128067677): inhibitor of nuclear factor kappa-B kinase subunit alpha isoform X1 [K04467; EC 2.7.11.10]
- IKBKB (128068238): inhibitor of nuclear factor kappa-B kinase subunit beta isoform X1 [K07209; EC 2.7.11.10]
- NFKB1 (128049417): nuclear factor NF-kappa-B p105 subunit isoform X1 [K02580]
- RELA (128068546): transcription factor p65 [K04735]
- MAP3K5 (128053214): mitogen-activated protein kinase kinase kinase 5 [K04426; EC 2.7.11.25]
- MAP2K4 (128064467): dual specificity mitogen-activated protein kinase kinase 4 isoform X1 [K04430; EC 2.7.12.2]
- MAP2K7 (128050697): dual specificity mitogen-activated protein kinase kinase 7 isoform X1 [K04431; EC 2.7.12.2]
- MAPK9 (128051495): mitogen-activated protein kinase 9 isoform X1 [K04440; EC 2.7.11.24]
- MAPK8 (128047244): mitogen-activated protein kinase 8 isoform X1 [K04440; EC 2.7.11.24]
- MAPK10 (128049619): mitogen-activated protein kinase 10 [K04440; EC 2.7.11.24]
- MAP2K6 (128065178): dual specificity mitogen-activated protein kinase kinase 6 isoform X1 [K04433; EC 2.7.12.2]
- MAPK11 (128047426): mitogen-activated protein kinase 11 [K04441; EC 2.7.11.24]
- MAPK12 (128048391): mitogen-activated protein kinase 12 [K04441; EC 2.7.11.24]
- MAPK14 (128055294): mitogen-activated protein kinase 14 [K04441; EC 2.7.11.24]
- MAPK13 (128055801): mitogen-activated protein kinase 13 [K04441; EC 2.7.11.24]
- FOS (128053951): protein c-Fos [K04379]
- JUN (128044447): transcription factor Jun [K04448]
- MMP2 (128062791): 72 kDa type IV collagenase [K01398; EC 3.4.24.24]
- MMP9 (128058597): matrix metalloproteinase-9 [K01403; EC 3.4.24.35]
- 128052286: procathepsin L [K01365; EC 3.4.22.15]
- CTSL (128052428): procathepsin L [K01365; EC 3.4.22.15]
- 128065365: C-C motif chemokine 2 [K14624]
- 128044434: vascular cell adhesion molecule 1 [K06527]
- 128044435: vascular cell adhesion molecule 1 [K06527]
- 128050899: intercellular adhesion molecule 1 [K06490]
- 128051541: intercellular adhesion molecule 1 [K06490]
- SELE (128061758): E-selectin [K06494]
- TNF (128056772): tumor necrosis factor [K03156]
- IL1A (128056679): interleukin-1 alpha [K04383]
- IL1B (128056569): interleukin-1 beta [K04519]
- IFNG (128048506): interferon gamma [K04687]
- PDGFA (128065733): platelet-derived growth factor subunit A isoform X1 [K04359]
- PDGFB (128047817): platelet-derived growth factor subunit B [K17386]
- EDN1 (128056360): endothelin-1 isoform X1 [K16366]
- VEGFA (128055613): vascular endothelial growth factor A [K05448]
- BMP4 (128054087): bone morphogenetic protein 4 [K04662]
- BMPR2 (128068370): bone morphogenetic protein receptor type-2 [K04671; EC 2.7.11.30]
- ACVR2A (128069136): activin receptor type-2A [K04670; EC 2.7.11.30]
- ACVR2B (128047636): activin receptor type-2B isoform X1 [K13596; EC 2.7.11.30]
- ACVR1 (128043843): activin receptor type-1 [K04675; EC 2.7.11.30]
- BMPR1A (128047255): bone morphogenetic protein receptor type-1A [K04673; EC 2.7.11.30]
- BMPR1B (128050065): bone morphogenetic protein receptor type-1B [K13578; EC 2.7.11.30]
- NOX1 (128070185): NADPH oxidase 1 [K08008]
- 128063662: cytochrome b-245 light chain [K08009]
- NCF1 (128062323): neutrophil cytosol factor 1 [K08011]
- NCF2 (128061783): neutrophil cytosol factor 2 [K08010]
- RAC1 (128043471): ras-related C3 botulinum toxin substrate 1 [K04392]
- RAC2 (128047644): ras-related C3 botulinum toxin substrate 2 [K07860]
- RAC3 (128065663): ras-related C3 botulinum toxin substrate 3 [K07861]
- PRKCZ (128061175): protein kinase C zeta type isoform X1 [K18952; EC 2.7.11.13]
- PIAS4 (128050831): E3 SUMO-protein ligase PIAS4 [K16065; EC 2.3.2.27]
- 128049822: LOW QUALITY PROTEIN: cellular tumor antigen p53-like [K04451]
- TP53 (128064672): cellular tumor antigen p53 [K04451]
- SUMO3 (128043451): small ubiquitin-related modifier 3 [K12160]
- 128070106: small ubiquitin-related modifier 1 [K12160]
- SUMO2 (128064902): small ubiquitin-related modifier 2 [K12160]
- 128047698: small ubiquitin-related modifier 2 [K12160]
- 128054323: small ubiquitin-related modifier 2-like [K12160]
- SUMO1 (128067389): small ubiquitin-related modifier 1 isoform X1 [K12160]
- BCL2 (128067358): apoptosis regulator Bcl-2 isoform X1 [K02161]

## Compounds on the reference map, across all species
Calcium cation; Tetrahydrobiopterin; Hyaluronate; Nitric oxide; Chondroitin sulfate; Superoxide; Heparan sulfate; Peroxynitrite

This pathway is Fluid shear stress and atherosclerosis - Budorcas taxicolor (takin).
KEGG pathway btax05418
Class: Human Diseases > Cardiovascular disease

Shear stress represents the frictional force that the flow of blood exerts at the endothelial surface of the vessel wall and plays a central role in vascular biology and contributes to the progress of atherosclerosis. Sustained laminar flow with high shear stress upregulates expressions of endothelial cell (EC) genes and proteins that are protective against atherosclerosis. The key shear stress-induced transcription factors that govern the expression of these genes are Kruppel-like factor 2 (KLF2) and nuclear factor erythroid 2-like 2 (Nrf2). On the other hand, disturbed flow with associated reciprocating, low shear stress generally upregulates the EC genes and proteins that promote oxidative and inflammatory states in the artery wall, resulting in atherogenesis. Important transcriptional events that reflect this condition of ECs in disturbed flow include the activation of activator protein 1 (AP-1) and nuclear factor kappaB (NF-kappaB).

## Related pathways
- MAPK signaling pathway; NF-kappa B signaling pathway; PI3K-Akt signaling pathway; Apoptosis; Vascular smooth muscle contraction; Focal adhesion; Cell adhesion molecules; Leukocyte transendothelial migration
